IRF6: predicted functional interactions
Reactome functional interaction network. Organism: Homo sapiens.

- IRF6 has a predicted functional interaction (classifier score) with IRF8 (0.92), ZBTB3 (0.91).